# RNA processing > RNA modification > histidine-tRNA maturation > histidine-tRNA guanylyltransferase (ICA)

Organism: Magnolia biondii
Source: MapMan bin assignment (PLAZA 5.0)

Genes assigned to this bin (2):
- MBI04_g33333_MAGBIO
- MBI05_g03455_MAGBIO

Identifier: 16.5.10.1
Parent bin: RNA processing > RNA modification > histidine-tRNA maturation
